Pathway: Circadian rhythm - fly - Polistes fuscatus (common paper wasp)
KEGG pathway pfuc04711
Organism: Polistes fuscatus (common paper wasp) (Eukaryotes > Animals > Insects > Hymenoptera)
Derived from the reference map by orthology, which does not show that the pathway is active here.
Class: Organismal Systems > Environmental adaptation

Interactions and regulation (reference wiring, genes placed by orthology):
122523611 [CSNK1E] phosphorylates per.
per activates the complex of 122523611 [CSNK1E] + per.
The complex of 122523611 [CSNK1E] + per changes state to the complex of 122523611 [CSNK1E] + per.
The complex of 122523611 [CSNK1E] + per changes state to the complex of 122523611 [CSNK1E] + per.
The complex of 122523611 [CSNK1E] + per inhibits the complex of cyc + Clk.
The complex of cyc + Clk induces expression of per, cwo, 122514099 [VRI] and 122517966 [HLF].
122517966 [HLF] induces expression of Clk and cyc.
122514099 [VRI] represses expression of Clk and cyc.
The complex of 122520544 [LSM12] + 122520283 [ATXN2] + tyf indirectly activates per.

Genes:
122523611: casein kinase I-like [K08960; EC 2.7.11.1]
per (122524628): period circadian protein isoform X1 [K02633]
122520544: protein LSM12 homolog [K23643]
122520283: ataxin-2 homolog [K23625]
tyf (122520208): putative uncharacterized protein DDB_G0277255 isoform X1 [K23644]
Clk (122526442): circadian locomoter output cycles protein kaput [K02223; EC 2.3.1.48]
cyc (122525650): protein cycle [K02296]
cwo (122524352): hairy/enhancer-of-split related with YRPW motif protein 2-like isoform X1 [K27237]
122514099: histone-lysine N-methyltransferase 2D-like [K12114]
122517966: hepatic leukemia factor-like [K09057]
122514821: glycogen synthase kinase-3 beta-like isoform X1 [K03083; EC 2.7.11.26]
